Citric acid cycle in Prevotella nigrescens F0103
Subsystem of AGORA2 Prevotella nigrescens F0103, a genome-scale metabolic model of Prevotella nigrescens F0103, version 2.01. It holds 16 reactions and 20 genes.
Reactions are grouped by the subsystem they have in other AGORA2 strains.

reaction | equation | compartment | EC | gene rule | PMID
aconitase (half-reaction A, Citrate hydro-lyase) | Citrate <-> cis-Aconitate + Water | cytoplasm | 4.2.1.3 | - | -
aconitase (half-reaction B, Isocitrate hydro-lyase) | cis-Aconitate + Water <-> Isocitrate | cytoplasm | 4.2.1.3 | - | -
isocitrate dehydrogenase (NADP) | Isocitrate + Nicotinamide adenine dinucleotide phosphate <-> 2-Oxoglutarate + Carbon dioxide + Nicotinamide adenine dinucleotide phosphate - reduced | cytoplasm | 1.1.1.42 | - | -
2-oxoglutarate synthase (rev) | Carbon dioxide + Reduced ferredoxin + Succinyl-CoA <-> 2-Oxoglutarate + Coenzyme A + Oxidized ferredoxin + proton | cytoplasm | 1.2.7.3 | 702439.3.1277_15.peg or 702439.3.1278_14.peg or 702439.3.2181_14.peg or 702439.3.2182_15.peg or 702439.3.2183_17.peg | -
succinate dehyrdogenase | Flavin adenine dinucleotide reduced + Ubiquinone-8 <-> Flavin adenine dinucleotide oxidized + Ubiquinol-8 | cytoplasm | 1.3.99.1 | HMPREF0662_RS08100 and HMPREF0662_RS08095 | -
fumarate reductase | Fumarate + Menaquinol 8 -> Menaquinone 8 + Succinate | cytoplasm | 1.3.99.1 | 702439.3.1735_23.peg or 702439.3.1736_22.peg | -
succinate dehydrogenase (irreversible) (menaquinone8) | Menaquinone 8 + Succinate -> Fumarate + Menaquinol 8 | cytoplasm | - | 702439.3.1737_32.peg | -
fumarate reductase | 2-Demethylmenaquinol 8 + Fumarate -> 2-Demethylmenaquinone 8 + Succinate | cytoplasm | 1.3.99.1 | 702439.3.1735_23.peg or 702439.3.1736_22.peg | -
succinate dehydrogenase | Flavin adenine dinucleotide oxidized + Succinate <-> Flavin adenine dinucleotide reduced + Fumarate | cytoplasm | 1.3.5.2 | - | -
fumarate reductase | Fumarate + Ubiquinol-8 -> Ubiquinone-8 + Succinate | cytoplasm | 1.3.99.1 | - | -
succinate dehydrogenase (irreversible) | Ubiquinone-8 + Succinate -> Fumarate + Ubiquinol-8 | cytoplasm | 1.3.5.2 | 702439.3.1737_32.peg | -
Fumarase | Fumarate + Water <-> L-malate | cytoplasm | 4.2.1.2 | 702439.3.1963.peg or 702439.3.1964.peg or 702439.3.2325_35.peg | -
Malate Dehydrogenase | L-malate + Nicotinamide adenine dinucleotide <-> proton + Nicotinamide adenine dinucleotide - reduced + Oxaloacetate | cytoplasm | 1.1.1.299, 1.1.1.37 | 702439.3.601_38.peg | -
ITP oxaloacetate carboxy lyase adding ITP phosphoenolpyruvate forming, irreversible | ITP(3-) + Oxaloacetate -> Carbon dioxide + IDP(3-) + Phosphoenolpyruvate | cytoplasm | - | WP_004363198.1 or HMPREF0662_RS05875 | -
phosphoenolpyruvate carboxykinase | ATP + Oxaloacetate -> ADP + Carbon dioxide + Phosphoenolpyruvate | cytoplasm | 4.1.1.49 | 702439.3.1128_20.peg or 702439.3.1635_20.peg | -
succinyl-CoA synthetase (ADP-forming) | ATP + Coenzyme A + Succinate <-> ADP + hydrogenphosphate + Succinyl-CoA | cytoplasm | 6.2.1.5 | 702439.3.1275_20.peg or 702439.3.1276_21.peg | -

Genes: 702439.3.1735_23.peg, 702439.3.1736_22.peg, 702439.3.1963.peg, 702439.3.1964.peg, 702439.3.2325_35.peg, 702439.3.601_38.peg, WP_004363198.1, HMPREF0662_RS05875, 702439.3.1277_15.peg, 702439.3.1278_14.peg, 702439.3.2181_14.peg, 702439.3.2182_15.peg, 702439.3.2183_17.peg, 702439.3.1128_20.peg, 702439.3.1635_20.peg, HMPREF0662_RS08100, HMPREF0662_RS08095, 702439.3.1737_32.peg, 702439.3.1275_20.peg, 702439.3.1276_21.peg